2-deoxy-D-ribose 1-phosphate degradation in Anaeromicropila herbilytica

Class: Carbohydrate degradation. Proteins placed by automatic annotation (unreviewed entries).

Sub-pathway: D-glyceraldehyde 3-phosphate and acetaldehyde from 2-deoxy-alpha-D-ribose 1-phosphate
Step 2 of 2: deoxyribose-phosphate aldolase (EC 4.1.2.4). Genes: deoC (bsdtb5_40980, A0A7R7EPU4)
  2-deoxy-D-ribose 5-phosphate = D-glyceraldehyde 3-phosphate + acetaldehyde [RHEA:12821]
